One subsystem of Path2Models BMID000000141291, a genome-scale metabolic model of Canis familiaris: 24 reactions and 41 genes.
The model assigns no subsystems; reactions are grouped by the KEGG pathway of their KEGG reaction, so a group may be only a fragment of its pathway. Arrows are two-way because the pipeline did not curate directions.

reaction | equation | compartment | EC | gene rule | PMID
10-Formyltetrahydrofolate:L-methionyl-tRNA N-formyltransferase | (6S)-5,6,7,8-tetrahydrofolate + N-formylmethionyl-tRNA(fMet) <-> 10-formyltetrahydrofolate(2-) + Met-tRNA(Met) | intracellular | 2.1.2.9 | MTFMT | -
L-Methionine:tRNAMet ligase (AMP-forming) | H(+) + diphosphate(3-) + AMP + Met-tRNA(Met) <-> ATP + L-methionine zwitterion + tRNA(Met) | intracellular | 6.1.1.10 | MARS1 or 608449 | -
L-glutamate:tRNA(Glu) ligase (AMP-forming) | ATP + L-glutamate + tRNA(Glu) <-> diphosphate(3-) + AMP + L-glutamyl-tRNA(Glu) | intracellular | 6.1.1.17, 6.1.1.24 | EPRS1 or EARS2 | -
L-Isoleucine:tRNA(Ile) ligase (AMP-forming) | H(+) + diphosphate(3-) + AMP + L-isoleucyl-tRNA(Ile) <-> L-isoleucine zwitterion + ATP + tRNA(Ile) | intracellular | 6.1.1.5 | IARS2 or IARS1 | -
L-Asparagine:tRNA(Asn) ligase (AMP-forming) | H(+) + diphosphate(3-) + AMP + Asn-tRNA(Asn) <-> L-asparagine zwitterion + ATP + tRNA(Asn) | intracellular | 6.1.1.22 | NARS1 or NARS2 | -
L-Histidine:tRNA(His) ligase (AMP-forming) | H(+) + diphosphate(3-) + AMP + L-histidyl-tRNA(His) <-> L-histidine zwitterion + ATP + tRNA(His) | intracellular | 6.1.1.21 | HARS1 or HARS2 | -
L-Phenylalanine:tRNA(Ala) ligase (AMP-forming) | H(+) + diphosphate(3-) + AMP + L-phenylalanyl-tRNA(Phe) <-> ATP + tRNA(Phe) + L-phenylalanine | intracellular | 6.1.1.20 | FARSA or FARSB or FARS2 | -
L-Arginine:tRNA(Arg) ligase (AMP-forming) | 2 H(+) + diphosphate(3-) + AMP + Arg-tRNA(Arg) <-> ATP + L-argininium(1+) + tRNA(Arg) | intracellular | 6.1.1.19 | RARS2 or RARS1 | -
L-Glutamine:tRNA(Gln) ligase (AMP-forming) | H(+) + diphosphate(3-) + AMP + Gln-tRNA(Gln) <-> ATP + L-glutamine zwitterion + tRNA(Gln) | intracellular | 6.1.1.18 | QARS1 | -
L-Cysteine:tRNA(Cys) ligase (AMP-forming) | H(+) + ATP + L-cysteine zwitterion + tRNA(Cys) <-> diphosphate(3-) + AMP + L-cysteinyl-tRNA(Cys) | intracellular | 6.1.1.16 | CARS1 or CARS2 | -
glycine:tRNA(Gly) ligase (AMP-forming) | H(+) + diphosphate(3-) + AMP + glycyl-tRNA(Gly) <-> glycine + ATP + tRNA(Gly) | intracellular | 6.1.1.14 | GARS1 | -
L-Aspartate:tRNA(Asp) ligase (AMP-forming) | ATP + L-aspartate(1-) + tRNA(Asp) <-> diphosphate(3-) + AMP + L-aspartyl-tRNA(Asn) | intracellular | 6.1.1.12, 6.1.1.23 | DARS1 or DARS2 | -
L-Serine:tRNA(Ser) ligase (AMP-forming) | H(+) + diphosphate(3-) + AMP + L-seryl-tRNA(Ser) <-> ATP + L-serine + tRNA(Ser) | intracellular | 6.1.1.11 | SARS2 or SARS1 | -
L-serine:tRNASec ligase (AMP-forming) | H(+) + ATP + L-serine + tRNA(Sec) <-> diphosphate(3-) + AMP + L-seryl-tRNA(Sec) | intracellular | 6.1.1.11 | SARS2 or SARS1 | -
L-Valine:tRNAVal ligase (AMP-forming) | H(+) + diphosphate(3-) + AMP + L-valyl-tRNA(Val) <-> L-valine zwitterion + ATP + tRNA(Val) | intracellular | 6.1.1.9 | VARS2 or VARS1 | -
L-Alanine:tRNA(Ala) ligase (AMP-forming) | H(+) + diphosphate(3-) + AMP + Ala-tRNA(Ala) <-> ATP + L-alanine zwitterion + tRNA(Ala) | intracellular | 6.1.1.7 | AARS2 or AARS1 | -
L-Lysine:tRNALys ligase (AMP-forming) | H(+) + ATP + L-lysinium(1+) + MNXM95609 <-> diphosphate(3-) + AMP + L-lysyl-tRNA(Lys) | intracellular | 6.1.1.6 | KARS1 | -
L-Leucine:tRNA(Leu) ligase (AMP-forming) | H(+) + diphosphate(3-) + AMP + Leu-tRNA(Leu) <-> L-leucine zwitterion + ATP + tRNA(Leu) | intracellular | 6.1.1.4 | LARS2 or LARS1 | -
L-Threonine:tRNA(Thr) ligase (AMP-forming) | H(+) + diphosphate(3-) + AMP + L-threonyl-tRNA(Thr) <-> L-threonine zwitterion + ATP + tRNA(Thr) | intracellular | 6.1.1.3 | TARS3 or TARS1 or TARS2 | -
L-Tryptophan -tRNA(Trp) ligase (AMP-forming) | H(+) + diphosphate(3-) + AMP + L-tryptophyl-tRNA(Trp) <-> ATP + tRNA(Trp) + L-tryptophan zwitterion | intracellular | 6.1.1.2 | WARS1 or WARS2 | -
L-Tyrosine:tRNA(Tyr) ligase (AMP-forming) | H(+) + diphosphate(3-) + AMP + L-tyrosyl-tRNA(Tyr) <-> ATP + L-tyrosine zwitterion + tRNA(Tyr) | intracellular | 6.1.1.1 | YARS1 or YARS2 | -
L-proline:tRNA(Pro) ligase (AMP-forming) | H(+) + diphosphate(3-) + AMP + L-prolyl-tRNA(Pro) <-> L-proline + ATP + tRNA(Pro) | intracellular | 6.1.1.15 | EPRS1 or PARS2 | -
L-seryl-tRNA(Sec) kinase | ATP + L-seryl-tRNA(Sec) <-> O-Phosphoseryl-tRNA(Sec) + ADP | intracellular | 2.7.1.164 | PSTK | -
selenophosphate:O-phospho-L-seryl-tRNA(Sec) selenium transferase | selenophosphate + H2O + O-Phosphoseryl-tRNA(Sec) <-> 2 phosphate + L-selenocysteinyl-tRNA(Sec) | intracellular | 2.9.1.2 | SEPSECS | -

Genes: PSTK, SEPSECS, MTFMT, EPRS1, EARS2, IARS2, IARS1, NARS1, NARS2, HARS1, HARS2, FARSA, FARSB, FARS2, RARS2, RARS1, QARS1, CARS1, CARS2, GARS1, DARS1, DARS2, SARS2, SARS1, MARS1, 608449, VARS2, VARS1, AARS2, AARS1, KARS1, LARS2, LARS1, TARS3, TARS1, TARS2, WARS1, WARS2, YARS1, YARS2, PARS2

Subsystem: Aminoacyl-tRNA biosynthesis